Organism: Campylobacter mucosalis CCUG 21559. Proteins placed by automatic annotation (unreviewed entries).

Sub-pathway: L-tryptophan from chorismate
Step 2 of 5: anthranilate phosphoribosyltransferase (EC 2.4.2.18). Genes: trpDG (CMUC_0345, A0A6G5QER4)
  N-(5-phospho-beta-D-ribosyl)anthranilate + diphosphate = 5-phospho-alpha-D-ribose 1-diphosphate + anthranilate [RHEA:11768]
Step 3 of 5: phosphoribosylanthranilate isomerase (EC 5.3.1.24). Genes: trpF (CMUC_0346, A0A6G5QEY5)
  N-(5-phospho-beta-D-ribosyl)anthranilate = 1-(2-carboxyphenylamino)-1-deoxy-D-ribulose 5-phosphate [RHEA:21540]
Step 4 of 5: indole-3-glycerol-phosphate synthase (EC 4.1.1.48). Genes: trpC (CMUC_1368, A0A6G5QHM5)
  1-(2-carboxyphenylamino)-1-deoxy-D-ribulose 5-phosphate + H(+) = (1S,2R)-1-C-(indol-3-yl)glycerol 3-phosphate + CO2 + H2O [RHEA:23476]
Step 5 of 5: tryptophan synthase (EC 4.2.1.20). Genes: trpB (CMUC_0347, A0A6G5QEQ3), trpA (CMUC_0348, A0A6G5QET1)
  (1S,2R)-1-C-(indol-3-yl)glycerol 3-phosphate + L-serine = D-glyceraldehyde 3-phosphate + L-tryptophan + H2O [RHEA:10532]

Pathway: L-tryptophan biosynthesis (amino-acid biosynthesis) in Campylobacter mucosalis CCUG 21559.
